Trehalose biosynthesis in Polymorphum gilvum SL003B-26A1

Class: Glycan biosynthesis. Proteins placed by automatic annotation (unreviewed entries).

Member: trehalose-phosphatase (EC 3.1.3.12). Genes: SL003B_0753 (F2IVS6)
  alpha,alpha-trehalose 6-phosphate + H2O = alpha,alpha-trehalose + phosphate [RHEA:23420]
